Cav2
Organism: Rattus norvegicus (translated from human by orthology)
Modification: phosphorylation
Evidence: text mining, prediction, high-throughput screens or automatic expansion of pathway diagrams; not curated as such by hand; the effect may be indirect

Proteins and sites reported downstream:
Nos3: Ser1176 [REACH; PMID 26005706]